Cell wall organisation > hemicellulose > xylan > biosynthesis > glucuronosyltransferase activities
Tarenaya hassleriana, MapMan bin assignment (PLAZA 5.0)

Identifier: 21.2.2.1.2
Parent bin: Cell wall organisation > hemicellulose > xylan > biosynthesis
Child terms with annotated genes: Cell wall organisation > hemicellulose > xylan > biosynthesis > glucuronosyltransferase activities > glucuronosyltransferase (GUX) (4); Cell wall organisation > hemicellulose > xylan > biosynthesis > glucuronosyltransferase activities > glucuronoxylan glucuronosyltransferase (IRX7) (3)

Cell wall organisation > hemicellulose > xylan > biosynthesis > glucuronosyltransferase activities > glucuronosyltransferase (GUX) (4):
- THA.LOC104803680
- THA.LOC104821177
- THA.LOC104820887
- THA.LOC104813691

Cell wall organisation > hemicellulose > xylan > biosynthesis > glucuronosyltransferase activities > glucuronoxylan glucuronosyltransferase (IRX7) (3):
- THA.LOC104800581
- THA.LOC104810878
- THA.LOC104814816
